Pathway: Aminoacyl-tRNA biosynthesis - Hydrogenimonas cancrithermarum
KEGG pathway hcj00970
Organism: Hydrogenimonas cancrithermarum (Prokaryotes > Bacteria > Campylobacterota > Hydrogenimonas)
Projected from a reference pathway through KEGG orthologs, so not all of it need apply to this organism.
Class: Genetic Information Processing > Translation

## Reactions
L-Tyrosine => L-Tyrosyl-tRNA(Tyr). ATP + L-Tyrosine + tRNA(Tyr) <=> AMP + Diphosphate + L-Tyrosyl-tRNA(Tyr) (R02918, EC 6.1.1.1). Catalysed by tyrosyl-tRNA synthetase: tyrS (HCR_22110).
L-Alanine => L-Alanyl-tRNA. ATP + L-Alanine + tRNA(Ala) <=> AMP + Diphosphate + L-Alanyl-tRNA (R03038, EC 6.1.1.7). Catalysed by alanyl-tRNA synthetase: alaS (HCR_16400).
L-Arginine => L-Arginyl-tRNA(Arg). ATP + L-Arginine + tRNA(Arg) <=> AMP + Diphosphate + L-Arginyl-tRNA(Arg) (R03646, EC 6.1.1.19). Catalysed by arginyl-tRNA synthetase: argS (HCR_10340).
L-Asparaginyl-tRNA(Asn) => L-Aspartyl-tRNA(Asn). L-Asparaginyl-tRNA(Asn) + L-Glutamate + Orthophosphate + ADP <=> L-Aspartyl-tRNA(Asn) + L-Glutamine + ATP + H2O (R04212, EC 6.3.5.6). Catalysed by aspartyl-tRNA(Asn)/glutamyl-tRNA(Gln) amidotransferase subunit A: gatA (HCR_21030); aspartyl-tRNA(Asn)/glutamyl-tRNA(Gln) amidotransferase subunit B: gatB (HCR_03910); aspartyl-tRNA(Asn)/glutamyl-tRNA(Gln) amidotransferase subunit C: gatC (HCR_05950).
L-Cysteine => L-Cysteinyl-tRNA(Cys). ATP + L-Cysteine + tRNA(Cys) <=> AMP + Diphosphate + L-Cysteinyl-tRNA(Cys) (R03650, EC 6.1.1.16). Catalysed by cysteinyl-tRNA synthetase: cysS (HCR_01770).
Glutaminyl-tRNA => L-Glutamyl-tRNA(Gln). Glutaminyl-tRNA + L-Glutamate + Orthophosphate + ADP <=> L-Glutamyl-tRNA(Gln) + L-Glutamine + ATP + H2O (R03905, EC 6.3.5.7). Catalysed by aspartyl-tRNA(Asn)/glutamyl-tRNA(Gln) amidotransferase subunit A: gatA; aspartyl-tRNA(Asn)/glutamyl-tRNA(Gln) amidotransferase subunit B: gatB; aspartyl-tRNA(Asn)/glutamyl-tRNA(Gln) amidotransferase subunit C: gatC.
Glycine => Glycyl-tRNA(Gly). ATP + Glycine + tRNA(Gly) <=> AMP + Diphosphate + Glycyl-tRNA(Gly) (R03654, EC 6.1.1.14). Catalysed by glycyl-tRNA synthetase alpha chain: glyQ (HCR_16640); glycyl-tRNA synthetase beta chain: glyS (HCR_00950).
L-Histidine => L-Histidyl-tRNA(His). ATP + L-Histidine + tRNA(His) <=> AMP + Diphosphate + L-Histidyl-tRNA(His) (R03655, EC 6.1.1.21). Catalysed by histidyl-tRNA synthetase: hisS (HCR_04990).
L-Isoleucine => L-Isoleucyl-tRNA(Ile). ATP + L-Isoleucine + tRNA(Ile) <=> AMP + Diphosphate + L-Isoleucyl-tRNA(Ile) (R03656, EC 6.1.1.5). Catalysed by isoleucyl-tRNA synthetase: ileS (HCR_21020).
L-Leucine => L-Leucyl-tRNA. ATP + L-Leucine + tRNA(Leu) <=> AMP + Diphosphate + L-Leucyl-tRNA (R03657, EC 6.1.1.4). Catalysed by leucyl-tRNA synthetase: leuS (HCR_16940).
L-Lysine => L-Lysyl-tRNA. ATP + L-Lysine + tRNA(Lys) <=> AMP + Diphosphate + L-Lysyl-tRNA (R03658, EC 6.1.1.6). Catalysed by lysyl-tRNA synthetase, class II: lysS (HCR_06020).
L-Methionine => L-Methionyl-tRNA. ATP + L-Methionine + tRNA(Met) <=> AMP + Diphosphate + L-Methionyl-tRNA (R03659, EC 6.1.1.10). Catalysed by methionyl-tRNA synthetase: metG (HCR_22450).
L-Methionyl-tRNA + 10-Formyltetrahydrofolate <=> Tetrahydrofolate + N-Formylmethionyl-tRNA (R03940, EC 2.1.2.9). Catalysed by methionyl-tRNA formyltransferase: fmt (HCR_06610).
L-Phenylalanine => L-Phenylalanyl-tRNA(Phe). ATP + L-Phenylalanine + tRNA(Phe) <=> AMP + Diphosphate + L-Phenylalanyl-tRNA(Phe) (R03660, EC 6.1.1.20). Catalysed by phenylalanyl-tRNA synthetase alpha chain: pheS (HCR_21560); phenylalanyl-tRNA synthetase beta chain: pheT (HCR_21570).
L-Proline => L-Prolyl-tRNA(Pro). ATP + L-Proline + tRNA(Pro) <=> AMP + Diphosphate + L-Prolyl-tRNA(Pro) (R03661, EC 6.1.1.15). Catalysed by prolyl-tRNA synthetase: proS (HCR_04130).
L-Serine => L-Seryl-tRNA(Ser). ATP + L-Serine + tRNA(Ser) <=> AMP + Diphosphate + L-Seryl-tRNA(Ser) (R03662, EC 6.1.1.11). Catalysed by seryl-tRNA synthetase: serS (HCR_17900).
L-Threonine => L-Threonyl-tRNA(Thr). ATP + L-Threonine + tRNA(Thr) <=> AMP + Diphosphate + L-Threonyl-tRNA(Thr) (R03663, EC 6.1.1.3). Catalysed by threonyl-tRNA synthetase: thrS (HCR_14720).
L-Tryptophan => L-Tryptophanyl-tRNA(Trp). ATP + L-Tryptophan + tRNA(Trp) <=> AMP + Diphosphate + L-Tryptophanyl-tRNA(Trp) (R03664, EC 6.1.1.2). Catalysed by tryptophanyl-tRNA synthetase: trpS (HCR_17950).
L-Valine => L-Valyl-tRNA(Val). ATP + L-Valine + tRNA(Val) <=> AMP + Diphosphate + L-Valyl-tRNA(Val) (R03665, EC 6.1.1.9). Catalysed by valyl-tRNA synthetase: valS (HCR_02950).
L-Aspartate => L-Aspartyl-tRNA(Asp). tRNA(Asp) + L-Aspartate + ATP <=> L-Aspartyl-tRNA(Asp) + Diphosphate + AMP (R05577, EC 6.1.1.12). Catalysed by aspartyl-tRNA synthetase: aspS (HCR_22200).
L-Glutamate => L-Glutamyl-tRNA(Glu). tRNA(Glu) + L-Glutamate + ATP <=> L-Glutamyl-tRNA(Glu) + Diphosphate + AMP (R05578, EC 6.1.1.17). Catalysed by glutamyl-tRNA synthetase: gltX2_1 (HCR_11480), gltX2_2 (HCR_12650), gltX1 (HCR_22520).
L-Serine => L-Seryl-tRNA(Sec). ATP + L-Serine + tRNA(Sec) <=> AMP + Diphosphate + L-Seryl-tRNA(Sec) (R08218, EC 6.1.1.11). Catalysed by seryl-tRNA synthetase: serS.
